# Carbohydrate metabolism > nucleotide sugar biosynthesis > GDP-D-mannose biosynthesis > GDP-D-mannose pyrophosphorylase activator (KONJAC)

Organism: Capsicum annuum
Source: MapMan bin assignment (PLAZA 5.0)

Genes assigned to this bin (1):
- CAN.G853.17

Identifier: 3.13.1.2
Parent bin: Carbohydrate metabolism > nucleotide sugar biosynthesis > GDP-D-mannose biosynthesis
